Various types of N-glycan biosynthesis in Magnaporthe oryzae (strain 70-15 / ATCC MYA-4617 / FGSC 8958)
Subsystem of Path2Models BMID000000141944, a genome-scale metabolic model of Magnaporthe oryzae (strain 70-15 / ATCC MYA-4617 / FGSC 8958). It holds 10 reactions and 16 genes.
The model assigns no subsystems; reactions are grouped by the KEGG pathway of their KEGG reaction, so a group may be only a fragment of its pathway. Arrows are two-way because the pipeline did not curate directions.

reaction | equation | compartment | EC | gene rule | PMID
MNXR16406_i: R05982_c | 4 H2O + MNXM6479 ⇌ 4 D-mannopyranose + MNXM9328 | intracellular | 3.2.1.113 | MGG_00084 or MGG_00994 or MGG_07666 or MGG_11408 or MGG_11475 | -
MNXR16845_i: alpha 1,2-mannosyloligosaccharide alpha-D-mannohydrolase | H2O + MNXM6479 ⇌ D-mannopyranose + MNXM7899 | intracellular | 3.2.1.113 | MGG_00084 or MGG_00994 or MGG_07666 or MGG_11408 or MGG_11475 | -
MNXR60861_i | MNXM13328 + GDP(2-) ⇌ MNXM7899 + GDP-alpha-D-mannose | intracellular | 2.4.1.232 | MGG_02859 | -
MNXR60021_i: glycosyl transferase family 1 protein | GDP-alpha-D-mannose + MNXM9326 ⇌ GDP(2-) + (alpha-D-Mannosyl)4-beta-D-mannosyl-diacetylchitobiosyldiphosphodolichol | intracellular | 2.4.1.131 | MGG_03883 | -
MNXR59757_i: GDPmannose:glycolipid 1,3-alpha-D-mannosyltransferase | GDP(2-) + alpha-D-Mannosyl-beta-D-mannosyl-diacetylchitobiosyldiphosphodolichol ⇌ beta-D-Mannosyldiacetylchitobiosyldiphosphodolichol + GDP-alpha-D-mannose | intracellular | 2.4.1.132 | MGG_02384 | -
MNXR59659_i: GDPmannose:chitobiosyldiphosphodolichol beta-D-mannosyltransferase | GDP(2-) + beta-D-Mannosyldiacetylchitobiosyldiphosphodolichol ⇌ N,N'-Diacetylchitobiosyldiphosphodolichol + GDP-alpha-D-mannose | intracellular | 2.4.1.142 | MGG_10494 | -
MNXR59657_i: UDP-N-acetyl-D-glucosamine:N-acetyl-D-glucosaminyl diphosphodolichol N-acetyl-D-glucosaminyltransferase | H(+) + UDP + N,N'-Diacetylchitobiosyldiphosphodolichol ⇌ UDP-N-acetyl-alpha-D-glucosamine(2-) + N-Acetyl-D-glucosaminyldiphosphodolichol | intracellular | 2.4.1.141 | MGG_07272 | -
MNXR60020_i: GDP-mannose:glycolipid 1,2-alpha-D-mannosyltransferase | GDP-alpha-D-mannose + MNXM9296 ⇌ GDP(2-) + MNXM9326 | intracellular | 2.4.1.131 | MGG_03883 | -
MNXR60052_i: GDP-D-mannose:D-Man-alpha-(1->3)-D-Man-beta-(1->4)-D-GlcNAc-beta-(1->4)-D-GlcNAc-diphosphodolichol alpha-6-mannosyltransferase | GDP(2-) + MNXM9296 ⇌ alpha-D-Mannosyl-beta-D-mannosyl-diacetylchitobiosyldiphosphodolichol + GDP-alpha-D-mannose | intracellular | 2.4.1.257 | MGG_02384 | -
MNXR36248_i: R05976_c | Dolichyl diphosphate + MNXM9288 ⇌ Protein asparagine + MNXM9308 | intracellular | 2.4.99.18 | MGG_04773 or MGG_02821 or MGG_03687 or MGG_04500 or MGG_05758 or MGG_09287 | -